Pseudomonas nicosulfuronedens S14 (Dengtongchu/Genome-metabolic-model): Valine, leucine, and isoleucine metabolism
Organism: Pseudomonas nicosulfuronedens
27 reactions and 24 genes.
The model file names no subsystems; reactions are grouped by the subsystem or pathway that their identifiers have in BiGG, VMH, KEGG or MetaCyc, so a group may be only a fragment of its pathway.

1. 3-hydroxyisobutyryl-CoA hydrolase, EC 3.1.2.4
   (S)-3-Hydroxyisobutyryl-CoA + H2O → 3-Hydroxy-2-methylpropanoate + Coenzyme A + H+  (cytosol)
   MetaNetX MNXR137943

2. 3-hydroxyisobutyrate dehydrogenase, EC 1.1.1.35
   3-Hydroxy-2-methylpropanoate + Nicotinamide adenine dinucleotide → H+ + (S)-Methylmalonate semialdehyde + Nicotinamide adenine dinucleotide - reduced  (cytosol)
   Genes: NODE_4_length_586607_cov_42_502454_244
   MetaNetX MNXR100633

3. L 3 aminoisobutyrate transaminase
   L-Alanine + (S)-Methylmalonate semialdehyde ⇌ L-3-Amino-isobutanoate + Pyruvate  (cytosol)
   Genes: NODE_2_length_738414_cov_42_341736_381

4. 2-aceto-2-hydroxybutanoate synthase, EC 2.2.1.6
   2-Oxobutanoate + H+ + Pyruvate → (S)-2-Aceto-2-hydroxybutanoate + CO2  (cytosol)
   Genes: NODE_3_length_709285_cov_42_703173_480 or NODE_7_length_319755_cov_42_282197_18 or (NODE_13_length_110899_cov_43_607735_5 and NODE_13_length_110899_cov_43_607735_6)
   Rhea 27654, 27655; KEGG R08648; MetaNetX MNXR95260

5. Ketol-acid reductoisomerase (2-Acetolactate), EC 1.1.1.86
   (S)-2-Aceto-2-hydroxybutanoate + H+ + Nicotinamide adenine dinucleotide phosphate - reduced ⇌ (R)-2,3-Dihydroxy-3-methylpentanoate + Nicotinamide adenine dinucleotide phosphate  (cytosol)
   Genes: NODE_13_length_110899_cov_43_607735_4
   Rhea 13493, 13494; MetaNetX MNXR100902

6. Dihydroxy-acid dehydratase (2,3-dihydroxy-3-methylpentanoate), EC 4.2.1.9
   (R)-2,3-Dihydroxy-3-methylpentanoate → (S)-3-Methyl-2-oxopentanoate + H2O  (cytosol)
   Genes: NODE_3_length_709285_cov_42_703173_204
   Rhea 27694, 27695; KEGG R05070; MetaNetX MNXR97359

7. Valine dehydrogenase
   H2O + L-Isoleucine + Nicotinamide adenine dinucleotide ⇌ (S)-3-Methyl-2-oxopentanoate + H+ + Nicotinamide adenine dinucleotide - reduced + Ammonium  (cytosol)
   Genes: NODE_7_length_319755_cov_42_282197_129

8. Isoleucine transaminase, EC 2.6.1.42
   2-Oxoglutarate + L-Isoleucine ⇌ (S)-3-Methyl-2-oxopentanoate + L-Glutamate  (cytosol)
   Genes: NODE_9_length_189331_cov_42_463098_143
   Rhea 24801, 24802; KEGG R02199; MetaNetX MNXR96228

9. Leucine transaminase, EC 2.6.1.42, 2.6.1.6, 2.6.1.67
   2-Oxoglutarate + L-Leucine ⇌ 4-Methyl-2-oxopentanoate + L-Glutamate  (cytosol)
   Genes: NODE_9_length_189331_cov_42_463098_143
   Rhea 18321, 18322; KEGG R01090; MetaNetX MNXR96229

10. L leucine dehydrogenase, EC 1.4.1.9
   H2O + L-Leucine + Nicotinamide adenine dinucleotide ⇌ 4-Methyl-2-oxopentanoate + H+ + Nicotinamide adenine dinucleotide - reduced + Ammonium  (cytosol)
   Genes: NODE_7_length_319755_cov_42_282197_129
   Rhea 12220, 12221; KEGG R01088; MetaNetX MNXR101096

11. Valine transaminase, EC 2.6.1.42, 2.6.1.6
   2-Oxoglutarate + L-Valine ⇌ 3-Methyl-2-oxobutanoate + L-Glutamate  (cytosol)
   Genes: NODE_16_length_80925_cov_41_382373_65 or NODE_9_length_189331_cov_42_463098_143
   Rhea 24813, 24814; KEGG R01214; MetaNetX MNXR96230

12. 2-isopropylmalate synthase, EC 2.3.3.13
   3-Methyl-2-oxobutanoate + Acetyl-CoA + H2O → 3-Carboxy-3-hydroxy-4-methylpentanoate + Coenzyme A + H+  (cytosol)
   Genes: NODE_6_length_421835_cov_42_250197_375
   Rhea 21524, 21525; KEGG R01213; MetaNetX MNXR100879

13. 2-isopropylmalate hydratase, EC 4.2.1.33
   2-Isopropylmaleate + H2O ⇌ 3-Carboxy-3-hydroxy-4-methylpentanoate  (cytosol)
   Genes: NODE_8_length_224029_cov_42_417701_46 and NODE_8_length_224029_cov_42_417701_47
   Rhea 16293, 16294; KEGG R03968; MetaNetX MNXR100826

14. Valine dehydrogenase, EC 1.4.1.23, 1.4.1.9
   H2O + Nicotinamide adenine dinucleotide + L-Valine ⇌ 3-Methyl-2-oxobutanoate + H+ + Nicotinamide adenine dinucleotide - reduced + Ammonium  (cytosol)
   Genes: NODE_7_length_319755_cov_42_282197_129
   Rhea 30763, 30764; KEGG R01434; MetaNetX MNXR105183

15. Valine-pyruvate aminotransferase, EC 2.6.1.66
   3-Methyl-2-oxobutanoate + L-Alanine ⇌ Pyruvate + L-Valine  (cytosol)
   Genes: NODE_13_length_110899_cov_43_607735_20 or NODE_5_length_437881_cov_41_577754_72
   Rhea 22912, 22913; KEGG R01215; MetaNetX MNXR105217

16. Acetolactate synthase, EC 2.2.1.6
   H+ + 2 Pyruvate → (S)-2-Acetolactate + CO2  (cytosol)
   Genes: NODE_3_length_709285_cov_42_703173_480 or NODE_5_length_437881_cov_41_577754_226 or NODE_7_length_319755_cov_42_282197_18 or (NODE_13_length_110899_cov_43_607735_5 and NODE_13_length_110899_cov_43_607735_6)
   Rhea 25249, 25250; KEGG R00226; MetaNetX MNXR95271

17. Ketol-acid reductoisomerase (2,3-dihydroxy-3-methylbutanoate), EC 1.1.1.383, 1.1.1.86
   (R)-2,3-Dihydroxy-3-methylbutanoate + Nicotinamide adenine dinucleotide phosphate ⇌ (S)-2-Acetolactate + H+ + Nicotinamide adenine dinucleotide phosphate - reduced  (cytosol)
   Genes: NODE_13_length_110899_cov_43_607735_4
   Rhea 22068, 22069; KEGG R04439; MetaNetX MNXR97523

18. Acyl CoA dehydrogenase  isobutyryl CoA, EC 1.3.99.2
   2 Isobutyryl-CoA + O2 → 2 2-Methylprop-2-enoyl-CoA + 2 H2O  (cytosol)
   Genes: NODE_11_length_128411_cov_42_584063_15
   MetaNetX MNXR95362

19. Dihydroxy-acid dehydratase (2,3-dihydroxy-3-methylbutanoate), EC 4.2.1.9
   (R)-2,3-Dihydroxy-3-methylbutanoate → 3-Methyl-2-oxobutanoate + H2O  (cytosol)
   Rhea 24809, 24810; KEGG R04441; MetaNetX MNXR97358

20. 3-isopropylmalate dehydrogenase, EC 1.1.1.85
   3-Carboxy-2-hydroxy-4-methylpentanoate + Nicotinamide adenine dinucleotide → 3-Carboxy-4-methyl-2-oxopentanoate + H+ + Nicotinamide adenine dinucleotide - reduced  (cytosol)
   Genes: NODE_19_length_26419_cov_43_740187_16 or NODE_8_length_224029_cov_42_417701_49
   Rhea 10892, 10893; KEGG R04426; MetaNetX MNXR100878

21. 2-Oxo-4-methyl-3-carboxypentanoate decarboxylation, EC 1.1.1.85
   3-Carboxy-4-methyl-2-oxopentanoate + H+ → 4-Methyl-2-oxopentanoate + CO2  (cytosol)
   Genes: NODE_19_length_26419_cov_43_740187_16 (can also be spontaneous)
   Rhea 25078, 25079; KEGG R01652; MetaNetX MNXR102180

22. 3-isopropylmalate dehydratase, EC 4.2.1.33
   3-Carboxy-2-hydroxy-4-methylpentanoate ⇌ 2-Isopropylmaleate + H2O  (cytosol)
   Genes: NODE_8_length_224029_cov_42_417701_46 and NODE_8_length_224029_cov_42_417701_47
   Rhea 10676, 10677; KEGG R04001; MetaNetX MNXR100827

23. Isovaleryl CoA synthetase
   3-Methylbutanoic acid + ATP + Coenzyme A → AMP + Isovaleryl-CoA + Diphosphate  (cytosol)
   Genes: NODE_5_length_437881_cov_41_577754_347

24. MB2CFO
   Flavin adenine dinucleotide oxidized + 2-methylbutanoyl-CoA → Trans-2-Methylbut-2-enoyl-CoA + Flavin adenine dinucleotide reduced + 4 H+  (cytosol)
   Genes: NODE_11_length_128411_cov_42_584063_15

25. Methylmalonate semialdehyde dehydrogenase, EC 1.2.1.27
   2-Methyl-3-oxopropanoate + Coenzyme A + Nicotinamide adenine dinucleotide → CO2 + Nicotinamide adenine dinucleotide - reduced + Propanoyl-CoA  (cytosol)
   Genes: NODE_6_length_421835_cov_42_250197_149
   KEGG R00922; MetaNetX MNXR101662

26. L-threonine deaminase, EC 4.3.1.19
   L-Threonine → 2-Oxobutanoate + Ammonium  (cytosol)
   Genes: NODE_2_length_738414_cov_42_341736_482 or NODE_3_length_709285_cov_42_703173_162
   Rhea 22108, 22109; KEGG R00996; MetaNetX MNXR104714

27. Isoleucine biosynthesi step i
   2-Oxobutanoate + Hydroxy ethyl Thiamin diphosphate → (S)-2-Aceto-2-hydroxybutanoate + Thiamine diphosphate  (cytosol)
   Genes: NODE_3_length_709285_cov_42_703173_480 or NODE_7_length_319755_cov_42_282197_18
   MetaNetX MNXR105294